Organism: Mitsuokella jalaludinii. Proteins placed by automatic annotation (unreviewed entries).

Sub-pathway: 7,8-diaminononanoate from 8-amino-7-oxononanoate (SAM route)
Step 1 of 1: adenosylmethionine--8-amino-7-oxononanoate transaminase (EC 2.6.1.62). Genes: bioA (ERS852385_01883, A0A174BIS7)
  (8S)-8-amino-7-oxononanoate + S-adenosyl-L-methionine = S-adenosyl-4-methylsulfanyl-2-oxobutanoate + (7R,8S)-7,8-diammoniononanoate [RHEA:16861]

Sub-pathway: biotin from 7,8-diaminononanoate
Step 1 of 2: dethiobiotin synthase (EC 6.3.3.3). Genes: bioD (ERS852385_01882, A0A174BIP2)
  (7R,8S)-7,8-diammoniononanoate + CO2 + ATP = (4R,5S)-dethiobiotin + ADP + phosphate + 3 H(+) [RHEA:15805]
  (7R,8S)-8-amino-7-(carboxyamino)nonanoate + ATP = (4R,5S)-dethiobiotin + ADP + phosphate + H(+) [RHEA:63684]
Step 2 of 2: biotin synthase (EC 2.8.1.6). Genes: bioB_1 (ERS852385_00249, A0A173WKD8)
  (4R,5S)-dethiobiotin + (sulfur carrier)-SH + 2 reduced [2Fe-2S]-[ferredoxin] + 2 S-adenosyl-L-methionine = (sulfur carrier)-H + biotin + 2 5'-deoxyadenosine + 2 L-methionine + 2 oxidized [2Fe-2S]-[ferredoxin] [RHEA:22060]

Pathway: biotin biosynthesis (cofactor biosynthesis) in Mitsuokella jalaludinii.
